Organism: Methanogenium organophilum DSM 3596, genome GCF_026684035.1 (Euryarchaeota); 3 of 9 orthologous groups of one pathway present.

- FolE2, GTP cyclohydrolase II (COG1469; EC 3.5.4.16): OU421_RS07315 (WP_268185416.1, 313 aa)
- NIF3, GTP cyclohydrolase II (COG0327; EC 3.5.4.16): OU421_RS01015 (WP_268186718.1, 234 aa)
- FolP, Dihydropteroate synthase (COG0294; EC 2.5.1.15): OU421_RS00040 (WP_268186530.1, 249 aa), OU421_RS08050 (WP_268187886.1, 470 aa)
Not found in this genome: FolE (COG0302), PhoA (COG1785), FolB (COG1539), FolK (COG0801), FolC (COG0285), FolA (COG0262)

Pathway or system: Folate biosynthesis.
